EMBL GEMs Sedimenticola thiotaurini SIP G1: Membrane Metabolism
Organism: Sedimenticola thiotaurini SIP G1
10 reactions and 1 gene.
The model file names no subsystems; reactions are grouped by the subsystem or pathway that their identifiers have in BiGG, VMH, KEGG or MetaCyc, so a group may be only a fragment of its pathway.

- 3 H+ + (S)-Methylmalonyl-CoA + 2 NADPH + Arachidic acid => CO2 + CoA + H2O + 2 NADP+ + Methyl behenic acid in the cytosol. FASm220, encoded by WP_046858571.1.
- 3 H+ + (S)-Methylmalonyl-CoA + 2 NADPH + Methyl behenic acid => CO2 + CoA + H2O + 2 NADP+ + Dimethyl lignoceric acid in the cytosol. FASm240, encoded by WP_046858571.1.
- 3 H+ + (S)-Methylmalonyl-CoA + 2 NADPH + Dimethyl lignoceric acid => CO2 + CoA + H2O + 2 NADP+ + Tri-methyl hexacosanoate in the cytosol. FASm260, encoded by WP_046858571.1.
- 3 H+ + (S)-Methylmalonyl-CoA + 2 NADPH + Tri-methyl hexacosanoate => CO2 + CoA + H2O + 2 NADP+ + Tetra-methyl octacosanoate in the cytosol. FASm280, encoded by WP_046858571.1.
- 2 H+ + 2 Tetra-methyl octacosanoate + Phthiocerol A => 2 H2O + Phthiocerol dimycocerosate A (Mtb) in the cytosol. PDIMAS, no gene assigned.
- 5 L Glutamyl L alanine => L-Alanine + 5-Oxoproline in the cytosol. GGLUCT2, no gene assigned.
- 14 H+ + 2 Malonyl-CoA + 2 (S)-Methylmalonyl-CoA + 10 NADPH + Eicosanoyl-ACP (n-C20:0) => 2 CO2 + 4 CoA + 5 H2O + 10 NADP+ + Phthiocerol precursor bound ACP in the cytosol. PREPTHS, no gene assigned.
- H2O + Phthiocerol precursor bound ACP => Acyl carrier protein + H+ + Phthiocerol precursor in the cytosol. PREPHACPH, no gene assigned.
- H+ + Phthiocerol precursor => CO2 + Phthiodolone in the cytosol. PHTHDLS, no gene assigned.
- S-Adenosyl-L-methionine + NADPH + Phthiodolone => S-Adenosyl-L-homocysteine + NADP+ + Phthiocerol A in the cytosol. PHTHS, no gene assigned.